# Arginine biosynthesis - Oryza brachyantha (malo sina)
KEGG pathway obr00220
Organism: Oryza brachyantha (malo sina) (Eukaryotes > Plants > Monocots > Grass family)
The steps and any description are KEGG's general ones. This genome's genes are matched to them by orthology.
Class: Metabolism > Amino acid metabolism

## Ornithine biosynthesis, glutamate => ornithine (module M00028, complete in this genome)
1. L-Glutamate => N-Acetyl-L-glutamate. Acetyl-CoA + L-Glutamate <=> CoA + N-Acetyl-L-glutamate (R00259, EC 2.3.1.1). Catalysed by glutamate N-acetyltransferase / amino-acid N-acetyltransferase: 102718722; amino-acid N-acetyltransferase: 102701994, 102711002.
2. N-Acetyl-L-glutamate => N-Acetyl-L-glutamate 5-phosphate. ATP + N-Acetyl-L-glutamate <=> ADP + N-Acetyl-L-glutamate 5-phosphate (R02649, EC 2.7.2.8). Catalysed by acetylglutamate kinase: 102718802, 102711692.
3. N-Acetyl-L-glutamate 5-phosphate => N-Acetyl-L-glutamate 5-semialdehyde. N-Acetyl-L-glutamate 5-semialdehyde + Orthophosphate + NADP+ <=> N-Acetyl-L-glutamate 5-phosphate + NADPH + H+ (R03443, EC 1.2.1.38). Catalysed by N-acetyl-gamma-glutamyl-phosphate reductase: 102707102, 102708927.
4. N-Acetyl-L-glutamate 5-semialdehyde => N-Acetylornithine. N-Acetylornithine + 2-Oxoglutarate <=> N-Acetyl-L-glutamate 5-semialdehyde + L-Glutamate (R02283, EC 2.6.1.11). Catalysed by acetylornithine aminotransferase: 102702099.
5. N-Acetylornithine => L-Ornithine. N-Acetylornithine + H2O <=> Acetate + L-Ornithine (R00669, EC 3.5.1.14, 3.5.1.16). Catalysed by acetylornithine deacetylase: 102720678; aminoacylase: 102713551, 102711640. Alternatively: N-Acetylornithine + L-Glutamate <=> L-Ornithine + N-Acetyl-L-glutamate (R02282, EC 2.3.1.35). Catalysed by glutamate N-acetyltransferase / amino-acid N-acetyltransferase: 102718722.

## Arginine biosynthesis, ornithine => arginine (module M00844, complete in this genome)
1. Carbamoyl phosphate + L-Ornithine => L-Citrulline. Carbamoyl phosphate + L-Ornithine <=> Orthophosphate + L-Citrulline (R01398, EC 2.1.3.3). Catalysed by ornithine carbamoyltransferase: 102703845.
2. L-Citrulline + L-Aspartate => N-(L-Arginino)succinate. ATP + L-Citrulline + L-Aspartate <=> AMP + Diphosphate + N-(L-Arginino)succinate (R01954, EC 6.3.4.5). Catalysed by argininosuccinate synthase: 102715907.
3. N-(L-Arginino)succinate => L-Arginine + Fumarate. N-(L-Arginino)succinate <=> Fumarate + L-Arginine (R01086, EC 4.3.2.1). Catalysed by argininosuccinate lyase: 102721529.

## Further reactions
  N-Acetyl-L-citrulline => L-Citrulline. N-Acetyl-L-citrulline + H2O <=> Acetate + L-Citrulline (R09107, EC 3.5.1.16). Catalysed by acetylornithine deacetylase: 102720678.
  Ammonia => L-Glutamine. ATP + L-Glutamate + Ammonia <=> ADP + Orthophosphate + L-Glutamine (R00253, EC 6.3.1.2). Catalysed by glutamine synthetase: 102713713, 102705889, 102714002, 102717985.
  L-Arginine => L-Ornithine + Urea. L-Arginine + H2O <=> L-Ornithine + Urea (R00551, EC 3.5.3.1). Catalysed by arginase: 102714638.
  L-Glutamate <=> Ammonia. L-Glutamate + NAD+ + H2O <=> 2-Oxoglutarate + Ammonia + NADH + H+ (R00243, EC 1.4.1.3). Catalysed by glutamate dehydrogenase (NAD(P)+): 102713712, 102707945, 102708051.
  L-Glutamate <=> Ammonia. L-Glutamate + NADP+ + H2O <=> 2-Oxoglutarate + Ammonia + NADPH + H+ (R00248, EC 1.4.1.3, 1.4.1.4). Catalysed by glutamate dehydrogenase (NAD(P)+): 102713712, 102707945, 102708051; glutamate dehydrogenase (NADP+): 102704841.
  L-Arginine <=> L-Citrulline. 2 L-Arginine + 4 Oxygen + 3 NADPH + 3 H+ <=> 2 Nitric oxide + 2 L-Citrulline + 3 NADP+ + 4 H2O (R00557, EC 1.14.13.39). Catalysed by nitric oxide-associated protein 1, plant: 102721991.
  Urea => Ammonia + HCO3-. Urea + 2 H2O <=> HCO3- + 2 Ammonia (R13420, EC 3.5.1.5). Catalysed by urease: 102699704.
  2-Oxoglutarate => L-Glutamate. L-Alanine + 2-Oxoglutarate <=> Pyruvate + L-Glutamate (R00258, EC 2.6.1.2). Catalysed by alanine transaminase: 102712510, 102713101, 102722143, 102705284, 102705008; glutamate--glyoxylate aminotransferase: 102712276.
  2-Oxoglutarate => L-Glutamate. L-Aspartate + 2-Oxoglutarate <=> Oxaloacetate + L-Glutamate (R00355, EC 2.6.1.1). Catalysed by aspartate aminotransferase, chloroplastic: 102701516; aspartate aminotransferase, cytoplasmic: 102702612; aspartate aminotransferase, mitochondrial: 102716016, 102715862.

## Modules complete in this genome
  Ornithine biosynthesis, glutamate => ornithine (M00028)
  Arginine biosynthesis, ornithine => arginine (M00844)
